One subsystem of EMBL GEMs Actinomyces dentalis DSM 19115, a genome-scale metabolic model of Actinomyces dentalis DSM 19115: 4 reactions and 3 genes.
The model file names no subsystems; reactions are grouped by the subsystem or pathway that their identifiers have in BiGG, VMH, KEGG or MetaCyc, so a group may be only a fragment of its pathway.

1. Fatty acid  CoA ligase  hexadecanoate, EC 6.2.1.3
   ATP + CoA + Hexadecanoate (n-C16:0) => AMP + Palmitoyl-CoA (n-C16:0CoA) + Diphosphate  (cytosol)
   Genes: G446_RS0104370 [WP_034469131_1] or G446_RS15945 [WP_051285645_1] or G446_RS16190 [WP_084779023_1]

2. Fatty acid  CoA ligase  hexadecenoate
   ATP + CoA + Hexadecenoate (n-C16:1) => AMP + Hexadecenoyl-CoA (n-C16:1CoA) + Diphosphate  (cytosol)
   Genes: G446_RS16190 [WP_084779023_1]

3. Fatty acid  CoA ligase  octadecenoate
   ATP + CoA + Octadecenoate (n-C18:1) => AMP + Octadecenoyl-CoA (n-C18:1CoA) + Diphosphate  (cytosol)
   Genes: G446_RS16190 [WP_084779023_1]

4. Fatty-acid--CoA ligase (octanoate), EC 6.2.1.3
   ATP + CoA + Octanoate (n-C8:0) => AMP + Octanoyl-CoA (n-C8:0CoA) + Diphosphate  (cytosol)

Subsystem: Fatty acid activation